Organism: Natronorubrum texcoconense. Proteins placed by automatic annotation (unreviewed entries).

Sub-pathway: dinitrogen from nitrate
Step 4 of 4: nitrous-oxide reductase (EC 1.7.2.4). Genes: SAMN04515672_3118 (A0A1G9BWV6)
  N2 + 2 Fe(III)-[cytochrome c] + H2O = nitrous oxide + 2 Fe(II)-[cytochrome c] + 2 H(+) [RHEA:43108]

Pathway: nitrate reduction (denitrification) (nitrogen metabolism) in Natronorubrum texcoconense.
